A KEGG organism pathway
Organism: Aeromonas salmonicida subsp. salmonicida A449 (Prokaryotes > Bacteria > other Gammaproteobacteria > Aeromonas)
The steps and any description are KEGG's general ones. This genome's genes are matched to them by orthology.

Reaction sequence 1 (genes listed for only part of it)
(1) Palmitoyl-CoA => trans-Hexadec-2-enoyl-CoA. Palmitoyl-CoA + FAD <=> trans-Hexadec-2-enoyl-CoA + FADH2 (R01279, EC 1.3.99.-). Catalysed by acyl-CoA dehydrogenase: fadE (ASA_1318), ASA_2784.
(2) trans-Hexadec-2-enoyl-CoA <=> (S)-3-Hydroxyhexadecanoyl-CoA. (S)-3-Hydroxyhexadecanoyl-CoA <=> trans-Hexadec-2-enoyl-CoA + H2O (R04738, EC 4.2.1.17). Catalysed by 3-hydroxyacyl-CoA dehydrogenase / enoyl-CoA hydratase / 3-hydroxybutyryl-CoA epimerase: fadJ (ASA_2145); 3-hydroxyacyl-CoA dehydrogenase / enoyl-CoA hydratase / 3-hydroxybutyryl-CoA epimerase / enoyl-CoA isomerase: fadB (ASA_4250).
(3) (S)-3-Hydroxyhexadecanoyl-CoA <=> 3-Oxopalmitoyl-CoA. (S)-3-Hydroxyhexadecanoyl-CoA + NAD+ <=> 3-Oxopalmitoyl-CoA + NADH + H+ (R04737, EC 1.1.1.35). Catalysed by 3-hydroxyacyl-CoA dehydrogenase / enoyl-CoA hydratase / 3-hydroxybutyryl-CoA epimerase: fadJ; 3-hydroxyacyl-CoA dehydrogenase / enoyl-CoA hydratase / 3-hydroxybutyryl-CoA epimerase / enoyl-CoA isomerase: fadB.
(4) 3-Oxopalmitoyl-CoA <=> Tetradecanoyl-CoA + Acetyl-CoA. Tetradecanoyl-CoA + Acetyl-CoA <=> CoA + 3-Oxopalmitoyl-CoA (R03991, EC 2.3.1.16). Catalysed by acetyl-CoA acyltransferase: fadI (ASA_2146), fadA (ASA_4251).
(5) Tetradecanoyl-CoA => trans-Tetradec-2-enoyl-CoA. Tetradecanoyl-CoA + FAD <=> trans-Tetradec-2-enoyl-CoA + FADH2 (R03990, EC 1.3.99.-). Catalysed by acyl-CoA dehydrogenase: fadE, ASA_2784.
(6) trans-Tetradec-2-enoyl-CoA <=> (S)-3-Hydroxytetradecanoyl-CoA. (S)-3-Hydroxytetradecanoyl-CoA <=> trans-Tetradec-2-enoyl-CoA + H2O (R04740, EC 4.2.1.17). Catalysed by 3-hydroxyacyl-CoA dehydrogenase / enoyl-CoA hydratase / 3-hydroxybutyryl-CoA epimerase: fadJ; 3-hydroxyacyl-CoA dehydrogenase / enoyl-CoA hydratase / 3-hydroxybutyryl-CoA epimerase / enoyl-CoA isomerase: fadB.
(7) (S)-3-Hydroxytetradecanoyl-CoA <=> 3-Oxotetradecanoyl-CoA. (S)-3-Hydroxytetradecanoyl-CoA + NAD+ <=> 3-Oxotetradecanoyl-CoA + NADH (R04739, EC 1.1.1.35). Catalysed by 3-hydroxyacyl-CoA dehydrogenase / enoyl-CoA hydratase / 3-hydroxybutyryl-CoA epimerase: fadJ; 3-hydroxyacyl-CoA dehydrogenase / enoyl-CoA hydratase / 3-hydroxybutyryl-CoA epimerase / enoyl-CoA isomerase: fadB.
(8) 3-Oxotetradecanoyl-CoA <=> Lauroyl-CoA + Acetyl-CoA. Lauroyl-CoA + Acetyl-CoA <=> CoA + 3-Oxotetradecanoyl-CoA (R03858, EC 2.3.1.16). Catalysed by acetyl-CoA acyltransferase: fadI, fadA.
(9) Lauroyl-CoA => 2-trans-Dodecenoyl-CoA. Lauroyl-CoA + FAD <=> 2-trans-Dodecenoyl-CoA + FADH2 (R03857, EC 1.3.99.-). Catalysed by acyl-CoA dehydrogenase: fadE, ASA_2784.
(10) 2-trans-Dodecenoyl-CoA <=> (S)-3-Hydroxydodecanoyl-CoA. (S)-3-Hydroxydodecanoyl-CoA <=> 2-trans-Dodecenoyl-CoA + H2O (R04170, EC 4.2.1.17). Catalysed by 3-hydroxyacyl-CoA dehydrogenase / enoyl-CoA hydratase / 3-hydroxybutyryl-CoA epimerase: fadJ; 3-hydroxyacyl-CoA dehydrogenase / enoyl-CoA hydratase / 3-hydroxybutyryl-CoA epimerase / enoyl-CoA isomerase: fadB.
(11) (S)-3-Hydroxydodecanoyl-CoA <=> 3-Oxododecanoyl-CoA. (S)-3-Hydroxydodecanoyl-CoA + NAD+ <=> 3-Oxododecanoyl-CoA + NADH + H+ (R04741, EC 1.1.1.35). Catalysed by 3-hydroxyacyl-CoA dehydrogenase / enoyl-CoA hydratase / 3-hydroxybutyryl-CoA epimerase: fadJ; 3-hydroxyacyl-CoA dehydrogenase / enoyl-CoA hydratase / 3-hydroxybutyryl-CoA epimerase / enoyl-CoA isomerase: fadB.
(12) 3-Oxododecanoyl-CoA <=> Decanoyl-CoA + Acetyl-CoA. Decanoyl-CoA + Acetyl-CoA <=> CoA + 3-Oxododecanoyl-CoA (R04742, EC 2.3.1.16). Catalysed by acetyl-CoA acyltransferase: fadI, fadA.
(13) Decanoyl-CoA => trans-Dec-2-enoyl-CoA. Decanoyl-CoA + FAD <=> trans-Dec-2-enoyl-CoA + FADH2 (R04754, EC 1.3.99.-). Catalysed by acyl-CoA dehydrogenase: fadE, ASA_2784.
(14) trans-Dec-2-enoyl-CoA <=> (S)-Hydroxydecanoyl-CoA. (S)-Hydroxydecanoyl-CoA <=> trans-Dec-2-enoyl-CoA + H2O (R04744, EC 4.2.1.17). Catalysed by 3-hydroxyacyl-CoA dehydrogenase / enoyl-CoA hydratase / 3-hydroxybutyryl-CoA epimerase: fadJ; 3-hydroxyacyl-CoA dehydrogenase / enoyl-CoA hydratase / 3-hydroxybutyryl-CoA epimerase / enoyl-CoA isomerase: fadB.
(15) (S)-Hydroxydecanoyl-CoA <=> 3-Oxodecanoyl-CoA. Reaction R04743. No gene is listed for this step.
(16) 3-Oxodecanoyl-CoA <=> Octanoyl-CoA + Acetyl-CoA. Octanoyl-CoA + Acetyl-CoA <=> CoA + 3-Oxodecanoyl-CoA (R03778, EC 2.3.1.16). Catalysed by acetyl-CoA acyltransferase: fadI, fadA.
(17) Octanoyl-CoA => trans-Oct-2-enoyl-CoA. Octanoyl-CoA + FAD <=> trans-Oct-2-enoyl-CoA + FADH2 (R03777, EC 1.3.99.-). Catalysed by acyl-CoA dehydrogenase: fadE, ASA_2784.
(18) trans-Oct-2-enoyl-CoA <=> (S)-3-Hydroxyoctanoyl-CoA. (S)-3-Hydroxyoctanoyl-CoA <=> trans-Oct-2-enoyl-CoA + H2O (R04746, EC 4.2.1.17). Catalysed by 3-hydroxyacyl-CoA dehydrogenase / enoyl-CoA hydratase / 3-hydroxybutyryl-CoA epimerase: fadJ; 3-hydroxyacyl-CoA dehydrogenase / enoyl-CoA hydratase / 3-hydroxybutyryl-CoA epimerase / enoyl-CoA isomerase: fadB.
(19) (S)-3-Hydroxyoctanoyl-CoA <=> 3-Oxooctanoyl-CoA. (S)-3-Hydroxyoctanoyl-CoA + NAD+ <=> 3-Oxooctanoyl-CoA + NADH + H+ (R04745, EC 1.1.1.35). Catalysed by 3-hydroxyacyl-CoA dehydrogenase / enoyl-CoA hydratase / 3-hydroxybutyryl-CoA epimerase: fadJ; 3-hydroxyacyl-CoA dehydrogenase / enoyl-CoA hydratase / 3-hydroxybutyryl-CoA epimerase / enoyl-CoA isomerase: fadB.
(20) 3-Oxooctanoyl-CoA <=> Hexanoyl-CoA + Acetyl-CoA. Hexanoyl-CoA + Acetyl-CoA <=> CoA + 3-Oxooctanoyl-CoA (R04747, EC 2.3.1.16). Catalysed by acetyl-CoA acyltransferase: fadI, fadA.
(21) Hexanoyl-CoA => trans-Hex-2-enoyl-CoA. Hexanoyl-CoA + FAD <=> trans-Hex-2-enoyl-CoA + FADH2 (R04751, EC 1.3.99.-). Catalysed by acyl-CoA dehydrogenase: fadE, ASA_2784.
(22) trans-Hex-2-enoyl-CoA <=> (S)-Hydroxyhexanoyl-CoA. (S)-Hydroxyhexanoyl-CoA <=> trans-Hex-2-enoyl-CoA + H2O (R04749, EC 4.2.1.17). Catalysed by 3-hydroxyacyl-CoA dehydrogenase / enoyl-CoA hydratase / 3-hydroxybutyryl-CoA epimerase: fadJ; 3-hydroxyacyl-CoA dehydrogenase / enoyl-CoA hydratase / 3-hydroxybutyryl-CoA epimerase / enoyl-CoA isomerase: fadB.
(23) (S)-Hydroxyhexanoyl-CoA <=> 3-Oxohexanoyl-CoA. (S)-Hydroxyhexanoyl-CoA + NAD+ <=> 3-Oxohexanoyl-CoA + NADH + H+ (R04748, EC 1.1.1.35). Catalysed by 3-hydroxyacyl-CoA dehydrogenase / enoyl-CoA hydratase / 3-hydroxybutyryl-CoA epimerase: fadJ; 3-hydroxyacyl-CoA dehydrogenase / enoyl-CoA hydratase / 3-hydroxybutyryl-CoA epimerase / enoyl-CoA isomerase: fadB.
(24) 3-Oxohexanoyl-CoA <=> Butanoyl-CoA + Acetyl-CoA. Acetyl-CoA + Butanoyl-CoA <=> CoA + 3-Oxohexanoyl-CoA (R01177, EC 2.3.1.16, 2.3.1.9). Catalysed by acetyl-CoA C-acetyltransferase: atoB (ASA_2159); acetyl-CoA acyltransferase: fadI, fadA.
(25) Butanoyl-CoA => Crotonoyl-CoA. Butanoyl-CoA + FAD <=> FADH2 + Crotonoyl-CoA (R01175, EC 1.3.99.-). Catalysed by acyl-CoA dehydrogenase: fadE, ASA_2784.
(26) Crotonoyl-CoA <=> (S)-3-Hydroxybutanoyl-CoA. (S)-3-Hydroxybutanoyl-CoA <=> Crotonoyl-CoA + H2O (R03026, EC 4.2.1.17). Catalysed by 3-hydroxyacyl-CoA dehydrogenase / enoyl-CoA hydratase / 3-hydroxybutyryl-CoA epimerase: fadJ; 3-hydroxyacyl-CoA dehydrogenase / enoyl-CoA hydratase / 3-hydroxybutyryl-CoA epimerase / enoyl-CoA isomerase: fadB.
(27) (S)-3-Hydroxybutanoyl-CoA <=> Acetoacetyl-CoA. (S)-3-Hydroxybutanoyl-CoA + NAD+ <=> Acetoacetyl-CoA + NADH + H+ (R01975, EC 1.1.1.35). Catalysed by 3-hydroxyacyl-CoA dehydrogenase / enoyl-CoA hydratase / 3-hydroxybutyryl-CoA epimerase: fadJ; 3-hydroxyacyl-CoA dehydrogenase / enoyl-CoA hydratase / 3-hydroxybutyryl-CoA epimerase / enoyl-CoA isomerase: fadB.
(28) Acetoacetyl-CoA <=> Acetyl-CoA. 2 Acetyl-CoA <=> CoA + Acetoacetyl-CoA (R00238, EC 2.3.1.16, 2.3.1.9). Catalysed by acetyl-CoA C-acetyltransferase: atoB; acetyl-CoA acyltransferase: fadI, fadA.

Further reactions
Hexadecanoic acid <=> Palmitoyl-CoA. ATP + Hexadecanoic acid + CoA <=> AMP + Palmitoyl-CoA + Diphosphate (R01280, EC 6.2.1.3). Catalysed by long-chain-fatty-acid---CoA ligase: faa1 (ASA_0719), fadD (ASA_2095), ASA_2411.
(S)-3-Hydroxybutanoyl-CoA <=> (R)-3-Hydroxybutanoyl-CoA (R03276, EC 5.1.2.3). Catalysed by 3-hydroxyacyl-CoA dehydrogenase / enoyl-CoA hydratase / 3-hydroxybutyryl-CoA epimerase: fadJ; 3-hydroxyacyl-CoA dehydrogenase / enoyl-CoA hydratase / 3-hydroxybutyryl-CoA epimerase / enoyl-CoA isomerase: fadB.
cis,cis-3,6-Dodecadienoyl-CoA <=> trans,cis-Lauro-2,6-dienoyl-CoA (R04756, EC 5.3.3.8). Catalysed by 3-hydroxyacyl-CoA dehydrogenase / enoyl-CoA hydratase / 3-hydroxybutyryl-CoA epimerase / enoyl-CoA isomerase: fadB.
Primary alcohol <=> Aldehyde. Primary alcohol + NAD+ <=> Aldehyde + NADH + H+ (R00623, EC 1.1.1.1). Catalysed by S-(hydroxymethyl)glutathione dehydrogenase / alcohol dehydrogenase: adhC (ASA_4180); acetaldehyde dehydrogenase / alcohol dehydrogenase: adhE (ASA_1695); alcohol dehydrogenase: ASA_2902.

Name of this pathway: Fatty acid degradation - Aeromonas salmonicida subsp. salmonicida A449
KEGG pathway asa00071
Class: Metabolism > Lipid metabolism

Modules complete in this genome
beta-Oxidation, acyl-CoA synthesis (M00086)
beta-Oxidation (M00087)
